Regulon: OGLUM08G22810 targets
Species: Oryza glumaepatula
Database: PlantRegMap
Method: promoter scan with the factor's binding motif, no further support

Genes with the motif in their promoter (171):
EPlOGLuG00000000029, EPlOGLuG00000000042, EPlOGLuG00000000090, EPlOGLuG00000000294, EPlOGLuG00000001990, EPlOGLuG00000002125, EPlOGLuG00000003424, EPlOGLuG00000003477, OGLUM01G00070, OGLUM01G00620, OGLUM01G02230, OGLUM01G05070, OGLUM01G08730, OGLUM01G09810, OGLUM01G15160, OGLUM01G16880, OGLUM01G18260, OGLUM01G21410, OGLUM01G21570, OGLUM01G26810, OGLUM01G31350, OGLUM01G33510, OGLUM01G35320, OGLUM01G36890, OGLUM01G38150,
OGLUM01G39950, OGLUM01G42480, OGLUM01G48400, OGLUM02G02010, OGLUM02G03400, OGLUM02G03410, OGLUM02G04040, OGLUM02G04190, OGLUM02G05160, OGLUM02G06640, OGLUM02G08010, OGLUM02G08100, OGLUM02G09850, OGLUM02G10960, OGLUM02G13980, OGLUM02G18250, OGLUM02G19400, OGLUM02G21170, OGLUM02G23500, OGLUM02G23510, OGLUM02G25950, OGLUM02G25980, OGLUM02G28220, OGLUM02G29490, OGLUM02G33410,
OGLUM02G37000, OGLUM03G01340, OGLUM03G01920, OGLUM03G03500, OGLUM03G03550, OGLUM03G04450, OGLUM03G10450, OGLUM03G10460, OGLUM03G13790, OGLUM03G14530, OGLUM03G18060, OGLUM03G21540, OGLUM03G21560, OGLUM03G28550, OGLUM03G30300, OGLUM03G30530, OGLUM03G32760, OGLUM03G33110, OGLUM03G33120, OGLUM03G35240, OGLUM03G36540, OGLUM03G37090, OGLUM03G40510, OGLUM04G03400, OGLUM04G11280,
OGLUM04G17280, OGLUM04G17920, OGLUM04G19030, OGLUM04G19670, OGLUM04G20780, OGLUM04G22570, OGLUM04G27840, OGLUM04G28240, OGLUM05G00910, OGLUM05G04970, OGLUM05G05350, OGLUM05G11200, OGLUM05G11270, OGLUM05G12630, OGLUM05G13200, OGLUM05G19120, OGLUM05G21020, OGLUM05G21080, OGLUM05G24280, OGLUM06G01130, OGLUM06G03010, OGLUM06G03080, OGLUM06G08350, OGLUM06G16040, OGLUM06G17890,
OGLUM06G19900, OGLUM06G21340, OGLUM06G22450, OGLUM06G23040, OGLUM06G25260, OGLUM06G25340, OGLUM07G00010, OGLUM07G00470, OGLUM07G01720, OGLUM07G01850, OGLUM07G02140, OGLUM07G08810, OGLUM07G11710, OGLUM07G17110, OGLUM07G17220, OGLUM07G19080, OGLUM07G19500, OGLUM07G21090, OGLUM07G22810, OGLUM07G22830, OGLUM07G24230, OGLUM08G01080, OGLUM08G10030, OGLUM08G11990, OGLUM08G12480,
OGLUM08G15800, OGLUM08G18390, OGLUM08G18780, OGLUM08G20320, OGLUM08G21960, OGLUM08G22510, OGLUM08G22860, OGLUM08G24990, OGLUM09G01970, OGLUM09G03130, OGLUM09G06280, OGLUM09G06580, OGLUM09G11370, OGLUM09G12330, OGLUM09G13170, OGLUM09G13850, OGLUM09G15130, OGLUM09G17470, OGLUM09G18120, OGLUM09G19270, OGLUM10G00930, OGLUM10G01630, OGLUM10G02270, OGLUM10G02280, OGLUM10G03600,
OGLUM10G06200, OGLUM10G06990, OGLUM10G11040, OGLUM10G14470, OGLUM10G16470, OGLUM10G17750, OGLUM11G04480, OGLUM11G09450, OGLUM11G18840, OGLUM11G21320, OGLUM11G22020, OGLUM11G22280, OGLUM12G03340, OGLUM12G03570, OGLUM12G04070, OGLUM12G05980, OGLUM12G17260, OGLUM12G18170, OGLUM12G18380, OGLUM12G19960, OGLUM12G20010
